A KEGG organism pathway
Organism: Dickeya aquatica (Prokaryotes > Bacteria > Enterobacteria > Dickeya)
Projected from a reference pathway through KEGG orthologs, so not all of it need apply to this organism.

Genes
ddlA (DAQ1742_00795): D-alanine--D-alanine ligase [K01921; EC 6.3.2.4]
alr (DAQ1742_03657): Alanine racemase, biosynthetic [K01775; EC 5.1.1.1]
murF (DAQ1742_03822): UDP-N-acetylmuramoylalanyl-D-glutamyl-2,6-diaminopimelate--D-alanyl-D-alanine ligase [K01929; EC 6.3.2.10]
mraY (DAQ1742_03821): Phospho-N-acetylmuramoyl-pentapeptide-transferase [K01000; EC 2.7.8.13]
murG (DAQ1742_03818): UDP-N-acetylglucosamine--N-acetylmuramyl-(pentapeptide) pyrophosphoryl-undecaprenol N-acetylglucosamine transferase [K02563; EC 2.4.1.227]

This pathway is Vancomycin resistance - Dickeya aquatica.
KEGG pathway daq01502
Class: Human Diseases > Drug resistance: antimicrobial

Vancomycin (VCM) is a glycopeptide antibiotic agent that inhibits the synthesis of peptidolgycan in the production of bacterial cell walls. It is active in most Gram-positive bacteria and acts by binding to the D-Ala-D-Ala C-terminus of pentapeptide, thus blocking the addition of subunits to the peptidoglycan backbone. The resistance to VCM was first described among enterococci in the late 1980s in Europe. Subsequently, vancomycin-resistant enteococci (VRE) have been observed in many countries. The genes encoding resistance are carried on plasmids that can tranfer themselves from cell to cell and on tranponsons that can jump from plamids to the chromosome. Up to now, at least six resistance operon types are characterized, namely VanA, VanB, VanC, VanD, VanE and VanG. The VanA and VanB operons are detected on plasmids or in the chromosome, whereas the rest are found in the chromosome. In addition, Streptomyces, which is non-pathogenic, non-glycopeptide-producing actinomycete, also shows high-level resistance to VCM. In Streptomyces, novel genes (vanK and vanJ) are characterized with no counterparts found in the resistance clusters of pathogenic bacteria. The expression of vancomycin resistance pathway is induced by the VanS-VanR two component system, and D-Ala-D-Lac or D-Ala-D-Ser dipsipeptides are formed in place of D-Ala-D-Ala dipeptide. Thus, VCM cannot bind to pentadepsipeptide[D-Lac] or pentadepsipeptide[D-Ser]. The D-Ala-D-Lac variation shows high levels of resistance to VCM, especially in VanA type, wheras the D-Ala-D-Ser variation shows low levels of resistance. The modified pepidoglycan can interact with cross-linking enzymes (PBPs), thus cell wall is successfully formed.
